A KEGG organism pathway
Organism: Carboxydothermus hydrogenoformans (Prokaryotes > Bacteria > Clostridia > Carboxydothermus)
Projected from a reference pathway through KEGG orthologs, so not all of it need apply to this organism.

## Reaction sequence 1
(1) L-Serine => O-Acetyl-L-serine. L-Serine + Acetyl-CoA <=> O-Acetyl-L-serine + CoA (R00586, EC 2.3.1.30). Catalysed by serine O-acetyltransferase: cysE (CHY_2339).
(2) O-Acetyl-L-serine + Hydrogen sulfide => L-Cysteine. O-Acetyl-L-serine + Hydrogen sulfide <=> L-Cysteine + Acetate (R00897, EC 2.5.1.47). Catalysed by cysteine synthase: cysK (CHY_0808).

## Reaction sequence 2 (genes listed for only part of it)
(1) Sulfate <=> Adenylyl sulfate. ATP + Sulfate <=> Diphosphate + Adenylyl sulfate (R00529, EC 2.7.7.4). Catalysed by sulfate adenylyltransferase: saT (CHY_2689).
(2) Adenylyl sulfate <=> Sulfite. Reaction R08553. No gene is listed for this step.
(3) Sulfite <=> Protein-trisulfide. Protein-trisulfide + NAD+ + 3 H2O <=> Protein dithiol + Sulfite + NADH + H+ (R00861, EC 1.8.1.22). Catalysed by dissimilatory sulfite reductase alpha subunit: dsrA (CHY_2410); dissimilatory sulfite reductase beta subunit: dsrB (CHY_2409).
(4) Protein-trisulfide <=> Hydrogen sulfide. Hydrogen sulfide + Protein dithiol + 2 p-Benzoquinone <=> Protein-trisulfide + 2 Hydroquinone (R13227, EC 1.8.5.10). Catalysed by [DsrC]-trisulfide reductase subunit M: CHY_2404; [DsrC]-trisulfide reductase subunit K: CHY_2403.

## Further reactions
* Adenylyl sulfate => 3'-Phosphoadenylyl sulfate. ATP + Adenylyl sulfate <=> ADP + 3'-Phosphoadenylyl sulfate (R00509, EC 2.7.1.25). Catalysed by adenylylsulfate kinase: cysC (CHY_2693).
* Sulfite <=> Hydrogen sulfide. Hydrogen sulfide + 3 NADP+ + 3 H2O <=> Sulfite + 3 NADPH + 3 H+ (R00858, EC 1.8.1.2). Catalysed by anaerobic sulfite reductase subunit C: CHY_2686.
* Sulfite <=> Hydrogen sulfide. Sulfite + 3 NADH + 3 H+ <=> Hydrogen sulfide + 3 NAD+ + 3 H2O (R10146). Catalysed by anaerobic sulfite reductase subunit C: CHY_2686.
* Dimethyl sulfoxide => Dimethyl sulfide. Dimethyl sulfide + Menaquinone + H2O <=> Dimethyl sulfoxide + Menaquinol (R09501, EC 1.8.5.3). Catalysed by dimethyl sulfoxide reductase iron-sulfur subunit: CHY_2081; dimethyl sulfoxide reductase membrane subunit: CHY_2080; anaerobic dimethyl sulfoxide reductase subunit A: ndrA (CHY_2082).
* Methanethiol => Dimethyl sulfide. S-Adenosyl-L-methionine + Methanethiol <=> S-Adenosyl-L-homocysteine + Dimethyl sulfide (R11546, EC 2.1.1.334). Catalysed by methanethiol S-methyltransferase: CHY_1640.
* Thiosulfate <=> Hydrogen sulfide + Sulfite. Thiosulfate + Menaquinol <=> Sulfite + Hydrogen sulfide + Menaquinone (R10149, EC 1.8.5.5). Catalysed by thiosulfate reductase / polysulfide reductase chain A: CHY_2574.
* Tetrathionate => Thiosulfate. Tetrathionate + 2 e- <=> 2 Thiosulfate (R10150). Catalysed by tetrathionate reductase subunit B: CHY_0602.
* L-Homoserine => O-Succinyl-L-homoserine. Succinyl-CoA + L-Homoserine <=> CoA + O-Succinyl-L-homoserine (R01777, EC 2.3.1.46). Catalysed by homoserine O-acetyltransferase/O-succinyltransferase: metX (CHY_1903).
* Trithionate + HO- + NAD+ + 2 H2O <=> 3 HSO3- + NADH + H+ (R00295, EC 1.8.1.22). Catalysed by dissimilatory sulfite reductase alpha subunit: dsrA; dissimilatory sulfite reductase beta subunit: dsrB.

## Compounds on the reference map, across all species
Acetate; Succinate; 3'-Phosphoadenylyl sulfate; Adenosine 3',5'-bisphosphate; Sulfate; L-Serine; L-Methionine; Acetaldehyde; Sulfur; Sulfite; L-Cysteine; L-Homocysteine; Propanoate; Adenylyl sulfate; Taurine; L-Homoserine; Hydrogen sulfide; Thiosulfate; Methanethiol; Acrylic acid; Dimethyl sulfide; Propenoyl-CoA; O-Acetyl-L-serine; 3-Hydroxypropanoate; O-Succinyl-L-homoserine; 4-Methylthio-2-oxobutanoic acid; Trithionate; Tetrathionate; S-Methyl-L-methionine; 2-(Methylthio)ethanesulfonate; S,S-Dimethyl-beta-propiothetin; 3-(Methylthio)propanoate; Dimethyl sulfone; Dimethyl sulfoxide; Methanesulfonic acid; Alkanesulfonate; S-Sulfanylglutathione; Polysulfide; 3-(Methylthio)propanoyl-CoA; 3-(Methylthio)acryloyl-CoA; (2R)-2-Hydroxy-4-(methylsulfanyl)butanoate; (2R)-4-(Dimethylsulfaniumyl)-2-hydroxybutanoate; Protein-trisulfide; 3-Aminopropyl(dimethyl)sulfanium; 3-Dimethylsulfoniopropionaldehyde

This pathway is Sulfur metabolism - Carboxydothermus hydrogenoformans.
KEGG pathway chy00920
Class: Metabolism > Energy metabolism

Sulfur is an essential element for life and the metabolism of organic sulfur compounds plays an important role in the global sulfur cycle. Sulfur occurs in various oxidation states ranging from +6 in sulfate to -2 in sulfide (H2S). Sulfate reduction can occur in both an energy consuming assimilatory pathway and an energy producing dissimilatory pathway. The assimilatory pathway, which is found in a wide range of organisms, produces reduced sulfur compounds for the biosynthesis of S-containing amino acids and does not lead to direct excretion of sulfide. In the dissimilatory pathway, which is restricted to obligatory anaerobic bacterial and archaeal lineages, sulfate (or sulfur) is the terminal electron acceptor of the respiratory chain producing large quantities of inorganic sulfide. Both pathways start from the activation of sulfate by reaction with ATP to form adenylyl sulfate (APS). In the assimilatory pathway APS is converted to 3'-phosphoadenylyl sulfate (PAPS) and then reduced to sulfite, and sulfite is further reduced to sulfide by the assimilatory sulfite reductase. In the dissimilatory pathway APS is directly reduced to sulfite, and sulfite is further reduced to sulfide by the dissimilatory sulfite reductase. The capacity for oxidation of sulfur is quite widespread among bacteria and archaea, comprising phototrophs and chemolithoautotrophs. The SOX (sulfur-oxidation) system is a well-known sulfur oxidation pathway and is found in both photosynthetic and non-photosynthetic sulfur-oxidizing bacteria. Green sulfur bacteria and purple sulfur bacteria carry out anoxygenic photosynthesis with reduced sulfur compounds such as sulfide and elemental sulfur, as well as thiosulfate (in some species with the SOX system), as the electron donor for photoautotrophic growth. In some chemolithoautotrophic sulfur oxidizers (such as Thiobacillus denitrificans), it has been suggested that dissimilatory sulfur reduction enzymes operate in the reverse direction, forming a sulfur oxidation pathway from sulfite to APS and then to sulfate.

## Modules complete in this genome
* Cysteine biosynthesis, serine => cysteine (M00021)

## Related pathways
* Glycine, serine and threonine metabolism; Cysteine and methionine metabolism; Propanoate metabolism; Methane metabolism; Other carbon fixation pathways
